One subsystem of EMBL GEMs Halobacillus salinus Marseille P2480, a genome-scale metabolic model of Halobacillus salinus Marseille P2480: 85 reactions and 9 genes.
The model file names no subsystems; reactions are grouped by the subsystem or pathway that their identifiers have in BiGG, VMH, KEGG or MetaCyc, so a group may be only a fragment of its pathway.

- Dodecanoyl-ACP (n-C12:0ACP) + H+ + Phosphate -> Acyl carrier protein + Dodecanoly-phosphate (n-C12:0) in the cytosol. Acyl-(acyl carrier protein):phosphate acyltransferase (C12:0), encoded by WP_079480226.1.
- Dodecanoly-phosphate (n-C12:0) + Glycerol 3-phosphate -> 1-dodecanoyl-sn-glycerol 3-phosphate + H+ + Phosphate in the cytosol. Acyl-phosphate:glycerol-3-phosphate acyltransferase (C12:0), encoded by WP_079480074.1.
- 1-dodecanoyl-sn-glycerol 3-phosphate + Dodecanoyl-ACP (n-C12:0ACP) -> Acyl carrier protein + 1,2-didodecanoyl-sn-glycerol 3-phosphate in the cytosol. 1-tetradecanoyl-sn-glycerol 3-phosphate O-acyltransferase (n-C12:0) (EC 2.3.1.51), no gene assigned.
- CTP + H+ + 1,2-didodecanoyl-sn-glycerol 3-phosphate -> CDP-1,2-didodecanoylglycerol + Diphosphate in the cytosol. CDP-diacylglycerol synthetase (n-C12:0) (EC 2.7.7.41), encoded by WP_079480864.1.
- CDP-1,2-didodecanoylglycerol + L-Serine -> CMP + H+ + Phosphatidylserine (didodecanoyl, n-C12:0) in the cytosol. Phosphatidylserine syntase (n-C12:0) (EC 2.7.8.8), no gene assigned.
- H+ + Phosphatidylserine (didodecanoyl, n-C12:0) -> CO2 + Phosphatidylethanolamine (didodecanoyl, n-C12:0) in the cytosol. Phosphatidylserine decarboxylase (n-C12:0) (EC 4.1.1.65), no gene assigned.
- H+ + Myristoyl-ACP (n-C14:0ACP) + Phosphate -> Acyl carrier protein + Tetradecanoyl-phosphate (n-C14:0) in the cytosol. Acyl-(acyl carrier protein):phosphate acyltransferase (C14:0), encoded by WP_079480226.1.
- Glycerol 3-phosphate + Tetradecanoyl-phosphate (n-C14:0) -> 1-tetradecanoyl-sn-glycerol 3-phosphate + H+ + Phosphate in the cytosol. Acyl-phosphate:glycerol-3-phosphate acyltransferase (C14:0), encoded by WP_079480074.1.
- 1-tetradecanoyl-sn-glycerol 3-phosphate + Myristoyl-ACP (n-C14:0ACP) -> Acyl carrier protein + 1,2-ditetradecanoyl-sn-glycerol 3-phosphate in the cytosol. 1-tetradecanoyl-sn-glycerol 3-phosphate O-acyltransferase (n-C14:0) (EC 2.3.1.51), no gene assigned.
- CTP + H+ + 1,2-ditetradecanoyl-sn-glycerol 3-phosphate -> CDP-1,2-ditetradecanoylglycerol + Diphosphate in the cytosol. CDP-diacylglycerol synthetase (n-C14:0) (EC 2.7.7.41), encoded by WP_079480864.1.
- CDP-1,2-ditetradecanoylglycerol + Glycerol 3-phosphate -> CMP + H+ + Phosphatidylglycerophosphate (ditetradecanoyl, n-C14:0) in the cytosol. Phosphatidylglycerol synthase (n-C14:0), no gene assigned.
- H2O + Phosphatidylglycerophosphate (ditetradecanoyl, n-C14:0) -> Phosphatidylglycerol (ditetradecanoyl, n-C14:0) + Phosphate in the cytosol. Phosphatidylglycerol phosphate phosphatase (n-C14:0), no gene assigned.
- H2O + Tetradecanoyl-phosphate (n-C14:0) -> 2 H+ + Phosphate + Tetradecanoate (n-C14:0) in the cytosol. Acylphosphatase (C14:0), encoded by WP_079480032.1.
- 2-Acyl-sn-glycero-3-phosphoethanolamine (n-C14:0) + ATP + Tetradecanoate (n-C14:0) -> AMP + Phosphatidylethanolamine (ditetradecanoyl, n-C14:0) + Diphosphate in the cytosol. 2-acyl-glycerophospho-ethanolamine acyltransferase (n-C14:0), no gene assigned.
- H+ + Phosphate + Cis-tetradec-7-enoyl-[acyl-carrier protein] (n-C14:1) -> Acyl carrier protein + Tetradecanoyl-phosphate (n-C14:1) in the cytosol. Acyl-(acyl carrier protein):phosphate acyltransferase (C14:1), encoded by WP_079480226.1.
- Glycerol 3-phosphate + Tetradecanoyl-phosphate (n-C14:1) -> 1-tetradec-7-enoyl-sn-glycerol 3-phosphate + H+ + Phosphate in the cytosol. Acyl-phosphate:glycerol-3-phosphate acyltransferase (C14:1), encoded by WP_079480074.1.
- 1-tetradec-7-enoyl-sn-glycerol 3-phosphate + Cis-tetradec-7-enoyl-[acyl-carrier protein] (n-C14:1) -> Acyl carrier protein + 1,2-ditetradec-7-enoyl-sn-glycerol 3-phosphate in the cytosol. 1-tetradec-7-enoyl-sn-glycerol 3-phosphate O-acyltransferase (n-C14:1) (EC 2.3.1.51), no gene assigned.
- H+ + Palmitoyl-ACP (n-C16:0ACP) + Phosphate -> Acyl carrier protein + Hexadecanoyl-phosphate (n-C16:0) in the cytosol. Acyl-(acyl carrier protein):phosphate acyltransferase (C16:0), encoded by WP_079480226.1.
- Glycerol 3-phosphate + Hexadecanoyl-phosphate (n-C16:0) -> 1-hexadecanoyl-sn-glycerol 3-phosphate + H+ + Phosphate in the cytosol. Acyl-phosphate:glycerol-3-phosphate acyltransferase (C16:0), encoded by WP_079480074.1.
- 1-hexadecanoyl-sn-glycerol 3-phosphate + Palmitoyl-ACP (n-C16:0ACP) -> Acyl carrier protein + 1,2-dihexadecanoyl-sn-glycerol 3-phosphate in the cytosol. 1-hexadecanoyl-sn-glycerol 3-phosphate O-acyltransferase (n-C16:0) (EC 2.3.1.51), encoded by WP_079479940.1.
- CTP + H+ + 1,2-dihexadecanoyl-sn-glycerol 3-phosphate -> CDP-1,2-dihexadecanoylglycerol + Diphosphate in the cytosol. CDP-diacylglycerol synthetase (n-C16:0) (EC 2.7.7.41), encoded by WP_079480864.1.
- CDP-1,2-dihexadecanoylglycerol + L-Serine -> CMP + H+ + Phosphatidylserine (dihexadecanoyl, n-C16:0) in the cytosol. Phosphatidylserine syntase (n-C16:0) (EC 2.7.8.8), no gene assigned.
- H+ + Phosphatidylserine (dihexadecanoyl, n-C16:0) -> CO2 + Phosphatidylethanolamine (dihexadecanoyl, n-C16:0) in the cytosol. Phosphatidylserine decarboxylase (n-C16:0) (EC 4.1.1.65), no gene assigned.
- H2O + Hexadecanoyl-phosphate (n-C16:0) -> 2 H+ + Hexadecanoate (n-C16:0) + Phosphate in the cytosol. Acylphosphatase (C16:0), encoded by WP_079480032.1.
- H+ + Cis-hexadec-9-enoyl-[acyl-carrier protein] (n-C16:1) + Phosphate -> Acyl carrier protein + Hexadecanoyl-phosphate (n-C16:1) in the cytosol. Acyl-(acyl carrier protein):phosphate acyltransferase (C16:1), encoded by WP_079480226.1.
- Glycerol 3-phosphate + Hexadecanoyl-phosphate (n-C16:1) -> 1-hexadec-9-enoyl-sn-glycerol 3-phosphate + H+ + Phosphate in the cytosol. Acyl-phosphate:glycerol-3-phosphate acyltransferase (C16:1), encoded by WP_079480074.1.
- 1-hexadec-9-enoyl-sn-glycerol 3-phosphate + Cis-hexadec-9-enoyl-[acyl-carrier protein] (n-C16:1) -> Acyl carrier protein + 1,2-dihexadec-9-enoyl-sn-glycerol 3-phosphate in the cytosol. 1-hexadec-7-enoyl-sn-glycerol 3-phosphate O-acyltransferase (n-C16:1) (EC 2.3.1.51), encoded by WP_079479940.1.
- CTP + H+ + 1,2-dihexadec-9-enoyl-sn-glycerol 3-phosphate -> CDP-1,2-dihexadec-9-enoylglycerol + Diphosphate in the cytosol. CDP-diacylglycerol synthetase (n-C16:1) (EC 2.7.7.41), encoded by WP_079480864.1.
- CDP-1,2-dihexadec-9-enoylglycerol + L-Serine -> CMP + H+ + Phosphatidylserine (dihexadec-9-enoyl, n-C16:1) in the cytosol. Phosphatidylserine syntase (n-C16:1) (EC 2.7.8.8), no gene assigned.
- H+ + Phosphatidylserine (dihexadec-9-enoyl, n-C16:1) -> CO2 + Phosphatidylethanolamine (dihexadec-9enoyl, n-C16:1) in the cytosol. Phosphatidylserine decarboxylase (n-C16:1) (EC 4.1.1.65), no gene assigned.
- H2O + Hexadecanoyl-phosphate (n-C16:1) -> 2 H+ + Hexadecenoate (n-C16:1) + Phosphate in the cytosol. Acylphosphatase (C16:1), encoded by WP_079480032.1.
- H+ + Octadecanoyl-ACP (n-C18:0ACP) + Phosphate -> Acyl carrier protein + Octadecanoyl-phosphate (n-C18:0) in the cytosol. Acyl-(acyl carrier protein):phosphate acyltransferase (C18:0), encoded by WP_079480226.1.
- Glycerol 3-phosphate + Octadecanoyl-phosphate (n-C18:0) -> 1-octadecanoyl-sn-glycerol 3-phosphate + H+ + Phosphate in the cytosol. Acyl-phosphate:glycerol-3-phosphate acyltransferase (C18:0), encoded by WP_079480074.1.
- 1-octadecanoyl-sn-glycerol 3-phosphate + Octadecanoyl-ACP (n-C18:0ACP) -> Acyl carrier protein + 1,2-dioctadecanoyl-sn-glycerol 3-phosphate in the cytosol. 1-octadecanoyl-sn-glycerol 3-phosphate O-acyltransferase (n-C18:0) (EC 2.3.1.51), encoded by WP_079479940.1.
- CTP + H+ + 1,2-dioctadecanoyl-sn-glycerol 3-phosphate -> CDP-1,2-dioctadecanoylglycerol + Diphosphate in the cytosol. CDP-diacylglycerol synthetase (n-C18:0) (EC 2.7.7.41), encoded by WP_079480864.1.
- CDP-1,2-dioctadecanoylglycerol + L-Serine -> CMP + H+ + Phosphatidylserine (dioctadecanoyl, n-C18:0) in the cytosol. Phosphatidylserine syntase (n-C18:0) (EC 2.7.8.8), no gene assigned.
- H+ + Phosphatidylserine (dioctadecanoyl, n-C18:0) -> CO2 + Phosphatidylethanolamine (dioctadecanoyl, n-C18:0) in the cytosol. Phosphatidylserine decarboxylase (n-C18:0) (EC 4.1.1.65), no gene assigned.
- H2O + Octadecanoyl-phosphate (n-C18:0) -> 2 H+ + Octadecanoate (n-C18:0) + Phosphate in the cytosol. Acylphosphatase (C18:0), encoded by WP_079480032.1.
- 2-Acyl-sn-glycero-3-phosphoethanolamine (n-C18:0) + ATP + Octadecanoate (n-C18:0) -> AMP + Phosphatidylethanolamine (dioctadecanoyl, n-C18:0) + Diphosphate in the cytosol. 2-acyl-glycerophospho-ethanolamine acyltransferase (n-C18:0) (EC 2.3.1.40), no gene assigned.
- H+ + Cis-octadec-11-enoyl-[acyl-carrier protein] (n-C18:1) + Phosphate -> Acyl carrier protein + Octadecanoyl-phosphate (n-C18:1) in the cytosol. Acyl-(acyl carrier protein):phosphate acyltransferase (C18:1), encoded by WP_079480226.1.
- Glycerol 3-phosphate + Octadecanoyl-phosphate (n-C18:1) -> 1-octadec-11-enoyl-sn-glycerol 3-phosphate + H+ + Phosphate in the cytosol. Acyl-phosphate:glycerol-3-phosphate acyltransferase (C18:1), encoded by WP_079480074.1.
- 1-octadec-11-enoyl-sn-glycerol 3-phosphate + Cis-octadec-11-enoyl-[acyl-carrier protein] (n-C18:1) -> Acyl carrier protein + 1,2-dioctadec-11-enoyl-sn-glycerol 3-phosphate in the cytosol. 1-octadec-7-enoyl-sn-glycerol 3-phosphate O-acyltransferase (n-C18:1) (EC 2.3.1.51), encoded by WP_079479940.1.
- CTP + H+ + 1,2-dioctadec-11-enoyl-sn-glycerol 3-phosphate -> CDP-1,2-dioctadec-11-enoylglycerol + Diphosphate in the cytosol. CDP-diacylglycerol synthetase (n-C18:1) (EC 2.7.7.41), encoded by WP_079480864.1.
- CDP-1,2-dioctadec-11-enoylglycerol + L-Serine -> CMP + H+ + Phosphatidylserine (dioctadec-11-enoyl, n-C18:1) in the cytosol. Phosphatidylserine syntase (n-C18:1) (EC 2.7.8.8), no gene assigned.
- H+ + Phosphatidylserine (dioctadec-11-enoyl, n-C18:1) -> CO2 + Phosphatidylethanolamine (dioctadec-11-enoyl, n-C18:1) in the cytosol. Phosphatidylserine decarboxylase (n-C18:1) (EC 4.1.1.65), no gene assigned.
- H2O + Octadecanoyl-phosphate (n-C18:1) -> 2 H+ + Octadecenoate (n-C18:1) + Phosphate in the cytosol. Acylphosphatase (C18:1), encoded by WP_079480032.1.
- 2-dodecanoyl-sn-glycerol 3-phosphate + H2O -> Dodecanoate (n-C12:0) + Glycerol 3-phosphate + 2 H+ in the cytosol. Lysophospholipase L2 (2-acylglycerophosphotidate, n-C12:0) (EC 3.1.1.5), no gene assigned.
- Dodecanoyl-ACP (n-C12:0ACP) + Glycerol 3-phosphate -> 1-dodecanoyl-sn-glycerol 3-phosphate + Acyl carrier protein in the cytosol. Glycerol-3-phosphate acyltransferase (C12:0) (EC 2.3.1.15), encoded by WP_079480226.1.
- Glycerol 3-phosphate + Myristoyl-ACP (n-C14:0ACP) -> 1-tetradecanoyl-sn-glycerol 3-phosphate + Acyl carrier protein in the cytosol. Glycerol-3-phosphate acyltransferase (C14:0) (EC 2.3.1.15), encoded by WP_079480226.1.
- Glycerol 3-phosphate + Palmitoyl-ACP (n-C16:0ACP) -> 1-hexadecanoyl-sn-glycerol 3-phosphate + Acyl carrier protein in the cytosol. Glycerol-3-phosphate acyltransferase (C16:0) (EC 2.3.1.15), encoded by WP_079480074.1 or WP_079480226.1.
- Glycerol 3-phosphate + Cis-hexadec-9-enoyl-[acyl-carrier protein] (n-C16:1) -> 1-hexadec-9-enoyl-sn-glycerol 3-phosphate + Acyl carrier protein in the cytosol. Glycerol-3-phosphate acyltransferase (C16:1) (EC 2.3.1.15), encoded by WP_079480074.1 or WP_079480226.1.
- Glycerol 3-phosphate + Octadecanoyl-ACP (n-C18:0ACP) -> 1-octadecanoyl-sn-glycerol 3-phosphate + Acyl carrier protein in the cytosol. Glycerol-3-phosphate acyltransferase (C18:0) (EC 2.3.1.15), encoded by WP_079480074.1 or WP_079480226.1.
- Glycerol 3-phosphate + Cis-octadec-11-enoyl-[acyl-carrier protein] (n-C18:1) -> 1-octadec-11-enoyl-sn-glycerol 3-phosphate + Acyl carrier protein in the cytosol. Glycerol-3-phosphate acyltransferase (C18:1) (EC 2.3.1.15), encoded by WP_079480074.1 or WP_079480226.1.
- Glycerol 3-phosphate + NAD+ <-> Dihydroxyacetone phosphate + H+ + NADH in the cytosol. Glycerol-3-phosphate dehydrogenase (NAD) (EC 1.1.1.94), encoded by WP_079479947.1.
- Glycerol 3-phosphate + Menaquinone 7 -> Dihydroxyacetone phosphate + Menaquinol 7 in the cytosol. Glycerol 3 phosphate dehydrogenase  menaquinone 7, encoded by WP_079478221.1.
- 2-tetradecanoyl-sn-glycerol 3-phosphate + H2O -> Glycerol 3-phosphate + 2 H+ + Tetradecanoate (n-C14:0) in the cytosol. Lysophospholipase L2 (2-acylglycerophosphotidate, n-C14:0) (EC 3.1.1.5), no gene assigned.
- 2-tetradec-7-enoyl-sn-glycerol 3-phosphate + H2O -> Glycerol 3-phosphate + 2 H+ + Tetradecenoate (n-C14:1) in the cytosol. Lysophospholipase L2 (2-acylglycerophosphotidate, n-C14:1) (EC 3.1.1.5), no gene assigned.
- 2-Acyl-sn-glycero-3-phosphoethanolamine (n-C14:1) + ATP + Tetradecenoate (n-C14:1) -> AMP + Phosphatidylethanolamine (ditetradec-7-enoyl, n-C14:1) + Diphosphate in the cytosol. 2-acyl-glycerophospho-ethanolamine acyltransferase (n-C14:1), no gene assigned.
- 2-hexadecanoyl-sn-glycerol 3-phosphate + H2O -> Glycerol 3-phosphate + 2 H+ + Hexadecanoate (n-C16:0) in the cytosol. Lysophospholipase L2 (2-acylglycerophosphotidate, n-C16:0) (EC 3.1.1.5), no gene assigned.
- 2-hexadec-9-enoyl-sn-glycerol 3-phosphate + H2O -> Glycerol 3-phosphate + 2 H+ + Hexadecenoate (n-C16:1) in the cytosol. Lysophospholipase L2 (2-acylglycerophosphotidate, n-C16:1), no gene assigned.
- 2-octadecanoyl-sn-glycerol 3-phosphate + H2O -> Glycerol 3-phosphate + 2 H+ + Octadecanoate (n-C18:0) in the cytosol. Lysophospholipase L2 (2-acylglycerophosphotidate, n-C18:0) (EC 3.1.1.5), no gene assigned.
- 2-octadec-11-enoyl-sn-glycerol 3-phosphate + H2O -> Glycerol 3-phosphate + 2 H+ + Octadecenoate (n-C18:1) in the cytosol. Lysophospholipase L2 (2-acylglycerophosphotidate, n-C18:1), no gene assigned.
- 2-Acyl-sn-glycero-3-phosphoethanolamine (n-C12:0) + H2O -> Dodecanoate (n-C12:0) + Sn-Glycero-3-phosphoethanolamine + H+ in the cytosol. Lysophospholipase L2 (2-acylglycerophosphoethanolamine, n-C12:0), no gene assigned.
- Sn-Glycero-3-phosphoethanolamine + H2O -> Ethanolamine + Glycerol 3-phosphate + H+ in the cytosol. Glycerophosphodiester phosphodiesterase (Glycerophosphoethanolamine) (EC 3.1.4.46), encoded by WP_079479809.1.
- 2-Acyl-sn-glycero-3-phosphoethanolamine (n-C16:0) + H2O -> Sn-Glycero-3-phosphoethanolamine + H+ + Hexadecanoate (n-C16:0) in the cytosol. Lysophospholipase L2 (2-acylglycerophosphoethanolamine, n-C16:0) (EC 3.1.1.5), encoded by WP_079478395.1.
- 2-Acyl-sn-glycero-3-phosphoethanolamine (n-C16:1) + H2O -> Sn-Glycero-3-phosphoethanolamine + H+ + Hexadecenoate (n-C16:1) in the cytosol. Lysophospholipase L2 (2-acylglycerophosphoethanolamine, n-C16:1), no gene assigned.
- 2-Acyl-sn-glycero-3-phosphoethanolamine (n-C18:0) + H2O -> Sn-Glycero-3-phosphoethanolamine + H+ + Octadecanoate (n-C18:0) in the cytosol. Lysophospholipase L2 (2-acylglycerophosphoethanolamine, n-C18:0) (EC 3.1.1.5), encoded by WP_079478395.1.
- 2-Acyl-sn-glycero-3-phosphoethanolamine (n-C18:1) + H2O -> Sn-Glycero-3-phosphoethanolamine + H+ + Octadecenoate (n-C18:1) in the cytosol. Lysophospholipase L2 (2-acylglycerophosphoethanolamine, n-C18:1), no gene assigned.
- 2-Acyl-sn-glycero-3-phosphoglycerol (n-C14:0) + H2O -> Glycerophosphoglycerol + H+ + Tetradecanoate (n-C14:0) in the cytosol. Lysophospholipase L2 (2-acylglycerophosphoglycerol, n-C14:0), no gene assigned.
- Glycerophosphoglycerol + H2O -> Glycerol + Glycerol 3-phosphate + H+ in the cytosol. Glycerophosphodiester phosphodiesterase (Glycerophosphoglycerol) (EC 3.1.4.46), encoded by WP_079479809.1.
- H2O + 1,2-didodecanoyl-sn-glycerol 3-phosphate -> 2-dodecanoyl-sn-glycerol 3-phosphate + Dodecanoate (n-C12:0) in the periplasm. Phospholipase A1 (phosphatidate, n-C12:0) (periplasm) (EC 3.1.1.32), no gene assigned.
- H2O + 1,2-ditetradecanoyl-sn-glycerol 3-phosphate -> 2-tetradecanoyl-sn-glycerol 3-phosphate + Tetradecanoate (n-C14:0) in the periplasm. Phospholipase A1 (phosphatidate, n-C14:0) (periplasm) (EC 3.1.1.32), no gene assigned.
- H2O + 1,2-ditetradec-7-enoyl-sn-glycerol 3-phosphate -> 2-tetradec-7-enoyl-sn-glycerol 3-phosphate + Tetradecenoate (n-C14:1) in the periplasm. Phospholipase A1 (phosphatidate, n-C14:1) (periplasm) (EC 3.1.1.32), no gene assigned.
- H2O + 1,2-dihexadecanoyl-sn-glycerol 3-phosphate -> 2-hexadecanoyl-sn-glycerol 3-phosphate + Hexadecanoate (n-C16:0) in the periplasm. Phospholipase A1 (phosphatidate, n-C16:0) (periplasm) (EC 3.1.1.32), no gene assigned.
- H2O + 1,2-dihexadec-9-enoyl-sn-glycerol 3-phosphate -> 2-hexadec-9-enoyl-sn-glycerol 3-phosphate + Hexadecenoate (n-C16:1) in the periplasm. Phospholipase A1 (phosphatidate, n-C16:1) (periplasm), no gene assigned.
- H2O + 1,2-dioctadecanoyl-sn-glycerol 3-phosphate -> 2-octadecanoyl-sn-glycerol 3-phosphate + Octadecanoate (n-C18:0) in the periplasm. Phospholipase A1 (phosphatidate, n-C18:0) (periplasm) (EC 3.1.1.32), no gene assigned.
- H2O + 1,2-dioctadec-11-enoyl-sn-glycerol 3-phosphate -> 2-octadec-11-enoyl-sn-glycerol 3-phosphate + Octadecenoate (n-C18:1) in the periplasm. Phospholipase A1 (phosphatidate, n-C18:1) (periplasm), no gene assigned.
- H2O + Phosphatidylethanolamine (didodecanoyl, n-C12:0) -> 2-Acyl-sn-glycero-3-phosphoethanolamine (n-C12:0) + Dodecanoate (n-C12:0) + H+ in the periplasm. Phospholipase A1 (phosphatidylethanolamine, n-C12:0) (periplasm), no gene assigned.
- H2O + Phosphatidylethanolamine (ditetradecanoyl, n-C14:0) -> 2-Acyl-sn-glycero-3-phosphoethanolamine (n-C14:0) + H+ + Tetradecanoate (n-C14:0) in the periplasm. Phospholipase A1 (phosphatidylethanolamine, n-C14:0) (periplasm), no gene assigned.
- H2O + Phosphatidylethanolamine (ditetradec-7-enoyl, n-C14:1) -> 2-Acyl-sn-glycero-3-phosphoethanolamine (n-C14:1) + H+ + Tetradecenoate (n-C14:1) in the periplasm. Phospholipase A1 (phosphatidylethanolamine, n-C14:1) (periplasm), no gene assigned.
- H2O + Phosphatidylethanolamine (dihexadecanoyl, n-C16:0) -> 2-Acyl-sn-glycero-3-phosphoethanolamine (n-C16:0) + H+ + Hexadecanoate (n-C16:0) in the periplasm. Phospholipase A1 (phosphatidylethanolamine, n-C16:0) (periplasm) (EC 3.1.1.32), no gene assigned.
- H2O + Phosphatidylethanolamine (dihexadec-9enoyl, n-C16:1) -> 2-Acyl-sn-glycero-3-phosphoethanolamine (n-C16:1) + H+ + Hexadecenoate (n-C16:1) in the periplasm. Phospholipase A1 (phosphatidylethanolamine, n-C16:1) (periplasm), no gene assigned.
- H2O + Phosphatidylethanolamine (dioctadecanoyl, n-C18:0) -> 2-Acyl-sn-glycero-3-phosphoethanolamine (n-C18:0) + H+ + Octadecanoate (n-C18:0) in the periplasm. Phospholipase A1 (phosphatidylethanolamine, n-C18:0) (periplasm) (EC 3.1.1.32), no gene assigned.
- H2O + Phosphatidylethanolamine (dioctadec-11-enoyl, n-C18:1) -> 2-Acyl-sn-glycero-3-phosphoethanolamine (n-C18:1) + H+ + Octadecenoate (n-C18:1) in the periplasm. Phospholipase A1 (phosphatidylethanolamine, n-C18:1) (periplasm), no gene assigned.
- H2O + Phosphatidylglycerol (ditetradecanoyl, n-C14:0) -> 2-Acyl-sn-glycero-3-phosphoglycerol (n-C14:0) + H+ + Tetradecanoate (n-C14:0) in the periplasm. Phospholipase A1 (phosphatidylglycerol, n-C14:0) (periplasm), no gene assigned.

Genes: WP_079480226.1, WP_079479940.1, WP_079480074.1, WP_079480032.1, WP_079480864.1, WP_079479947.1, WP_079478221.1, WP_079479809.1, WP_079478395.1

Subsystem: Glycerophospholipid metabolism